Isopentenyl diphosphate biosynthesis via DXP pathway in Bacteroides caccae CL03T12C61

Class: Isoprenoid biosynthesis. Proteins placed by automatic annotation (unreviewed entries).

Sub-pathway: isopentenyl diphosphate from 1-deoxy-D-xylulose 5-phosphate
Step 1 of 6: 1-deoxy-D-xylulose-5-phosphate reductoisomerase (EC 1.1.1.267). Genes: dxr (HMPREF1061_04258, I8UTQ3)
  2-C-methyl-D-erythritol 4-phosphate + NADP(+) = 1-deoxy-D-xylulose 5-phosphate + NADPH + H(+) [RHEA:13717]
Step 2 of 6: 2-C-methyl-D-erythritol 4-phosphate cytidylyltransferase (EC 2.7.7.60). Genes: ispD (HMPREF1061_00074, I8VDD6)
  2-C-methyl-D-erythritol 4-phosphate + CTP + H(+) = 4-CDP-2-C-methyl-D-erythritol + diphosphate [RHEA:13429]
Step 3 of 6: 4-(cytidine 5'-diphospho)-2-C-methyl-D-erythritol kinase (EC 2.7.1.148). Genes: ispE (HMPREF1061_01524, I9PZ52)
  4-CDP-2-C-methyl-D-erythritol + ATP = 4-CDP-2-C-methyl-D-erythritol 2-phosphate + ADP + H(+) [RHEA:18437]
Step 4 of 6: 2-C-methyl-D-erythritol 2,4-cyclodiphosphate synthase (EC 4.6.1.12). Genes: ispF (HMPREF1061_00043, I9Q2J7)
  4-CDP-2-C-methyl-D-erythritol 2-phosphate = 2-C-methyl-D-erythritol 2,4-cyclic diphosphate + CMP [RHEA:23864]
Step 5 of 6: (E)-4-hydroxy-3-methylbut-2-enyl-diphosphate synthase (flavodoxin) (EC 1.17.7.3); (E)-4-hydroxy-3-methylbut-2-enyl-diphosphate synthase (ferredoxin) (EC 1.17.7.1). Genes: ispG (HMPREF1061_04544, I9PIT4)
  (2E)-4-hydroxy-3-methylbut-2-enyl diphosphate + oxidized [flavodoxin] + H2O + 2 H(+) = 2-C-methyl-D-erythritol 2,4-cyclic diphosphate + reduced [flavodoxin] [RHEA:43604]
  (2E)-4-hydroxy-3-methylbut-2-enyl diphosphate + 2 oxidized [2Fe-2S]-[ferredoxin] + H2O = 2-C-methyl-D-erythritol 2,4-cyclic diphosphate + 2 reduced [2Fe-2S]-[ferredoxin] + H(+) [RHEA:26119]
Step 6 of 6: 4-hydroxy-3-methylbut-2-enyl diphosphate reductase (EC 1.17.7.4). Genes: ispH (HMPREF1061_04197, I9PJC1)
  isopentenyl diphosphate + 2 oxidized [2Fe-2S]-[ferredoxin] + H2O = (2E)-4-hydroxy-3-methylbut-2-enyl diphosphate + 2 reduced [2Fe-2S]-[ferredoxin] + 2 H(+) [RHEA:24488]
  dimethylallyl diphosphate + 2 oxidized [2Fe-2S]-[ferredoxin] + H2O = (2E)-4-hydroxy-3-methylbut-2-enyl diphosphate + 2 reduced [2Fe-2S]-[ferredoxin] + 2 H(+) [RHEA:24825]
